Organism: Vescimonas fastidiosa. Proteins placed by automatic annotation (unreviewed entries).

Sub-pathway: dUMP from dCTP (dUTP route)
Step 2 of 2: dUTP diphosphatase (EC 3.6.1.23). Genes: dut (MM35RIKEN_17600, A0A810PSQ9)
  dUTP + H2O = dUMP + diphosphate + H(+) [RHEA:10248]

Pathway: dUMP biosynthesis (pyrimidine metabolism) in Vescimonas fastidiosa.
